L-arginine degradation via ADI pathway in Leifsonia shinshuensis

Class: Amino-acid degradation. Proteins placed by automatic annotation (unreviewed entries).

Sub-pathway: carbamoyl phosphate from L-arginine
Step 1 of 2: arginine deiminase (EC 3.5.3.6). Genes: arcA (HNR13_002096, A0A853CU03)
  L-arginine + H2O = L-citrulline + NH4(+) [RHEA:19597]
